A KEGG organism pathway
Organism: Rhizobium gallicum bv. gallicum (Prokaryotes > Bacteria > Alphaproteobacteria > Rhizobium)
Derived from the reference map by orthology, which does not show that the pathway is active here.

## Reactions
* 1-Hydroxymethylnaphthalene => 1-Naphthaldehyde. 1-Hydroxymethylnaphthalene + NAD+ <=> 1-Naphthaldehyde + NADH + H+ (R06917, EC 1.1.1.1). Catalysed by alcohol dehydrogenase: RGR602_CH01117; S-(hydroxymethyl)glutathione dehydrogenase / alcohol dehydrogenase: adhI-4 (RGR602_PC02294), adhI-2 (RGR602_PC00928), adhI-3 (RGR602_PC01673), adhI-1 (RGR602_CH02029).
* (2-Naphthyl)methanol => 2-Naphthaldehyde. (2-Naphthyl)methanol + NAD+ <=> 2-Naphthaldehyde + NADH + H+ (R06927, EC 1.1.1.1). Catalysed by alcohol dehydrogenase: RGR602_CH01117; S-(hydroxymethyl)glutathione dehydrogenase / alcohol dehydrogenase: adhI-4, adhI-2, adhI-3, adhI-1.

This pathway is Naphthalene degradation - Rhizobium gallicum bv. gallicum.
KEGG pathway rga00626
Class: Metabolism > Xenobiotics biodegradation and metabolism
